L-valine degradation in Camphora micrantha

Class: Amino-acid degradation. Proteins placed by automatic annotation (unreviewed entries).

Member: 3-hydroxyisobutyrate dehydrogenase (EC 1.1.1.31). Genes: CKAN_01776600 (A0A3S3QS35)
  3-hydroxy-2-methylpropanoate + NAD(+) = 2-methyl-3-oxopropanoate + NADH + H(+) [RHEA:17681]
